Pathway: Protein export - Lutra lutra (Eurasian river otter)
KEGG pathway llv03060
Organism: Lutra lutra (Eurasian river otter) (Eukaryotes > Animals > Mammals > Carnivora)
The steps and any description are KEGG's general ones. This genome's genes are matched to them by orthology.
Class: Genetic Information Processing > Folding, sorting and degradation

## Genes
* GET3 (125084266): ATPase GET3 [K01551; EC 7.3.2.7, 7.3.-.-]
* SRP19 (125100487): signal recognition particle subunit SRP19 [K03105]
* SRP54 (125104142): signal recognition particle 54 kDa protein [K03106; EC 3.6.5.4]
* SRP68 (125087312): signal recognition particle subunit SRP68 [K03107]
* SRP72 (125093751): signal recognition particle subunit SRP72 [K03108]
* SRP9 (125085946): signal recognition particle subunit SRP9 [K03109]
* OXA1L (125104096): YidC/Oxa1 family membrane protein insertase [K03217]
* SEC61G (125081039): protein transport protein Sec61 subunit gamma [K07342]
* SEC61B (125083604): protein transport protein Sec61 subunit beta [K09481]
* HSPA5 (125083228): endoplasmic reticulum chaperone BiP [K09490; EC 5.6.1.10]
* SEC63 (125102310): translocation protein SEC63 homolog isoform X1 [K09540]
* IMMP2L (125080833): mitochondrial inner membrane protease subunit 2 [K09648; EC 3.4.21.-]
* SEC61A2 (125107174): protein transport protein Sec61 subunit alpha [K10956]
* SEC61A1 (125107785): protein transport protein Sec61 subunit alpha [K10956]
* SEC62 (125100200): translocation protein SEC62 isoform X1 [K12275]
* SPCS2 (125078395): signal peptidase complex subunit 2 [K12947; EC 3.4.-.-]
* SPCS3 (125090931): signal peptidase complex subunit 3 [K12948; EC 3.4.-.-]
* SEC11C (125082449): signal peptidase complex catalytic subunit SEC11C isoform X1 [K13280; EC 3.4.21.89]
* SEC11A (125104818): signal peptidase complex catalytic subunit SEC11A isoform X1 [K13280; EC 3.4.21.89]
* SRPRA (125080061): signal recognition particle receptor subunit alpha [K13431]
* SGTA (125087095): small glutamine-rich tetratricopeptide repeat-containing protein alpha [K16365]
* 125093579: small glutamine-rich tetratricopeptide repeat-containing protein alpha-like [K16365]
* GET1 (125094154): guided entry of tail-anchored proteins factor 1 isoform X1 [K22384]
* GET4 (125090264): Golgi to ER traffic protein 4 homolog isoform X1 [K23387]
* UBL4A (125091332): ubiquitin-like protein 4A [K23388]
* UBL4B (125098811): ubiquitin-like protein 4B [K23388]
* BAG6 (125101753): large proline-rich protein BAG6 [K23390]
* TMEM208 (125089627): transmembrane protein 208 [K27164]
